Pyruvate fermentation in Streptomyces gardneri

Class: Fermentation. Proteins placed by automatic annotation (unreviewed entries).

Sub-pathway: formate from pyruvate
Step 1 of 1: formate C-acetyltransferase (EC 2.3.1.54). Genes: SGA01_63670 (A0A4Y3RT85)
  formate + acetyl-CoA = pyruvate + CoA [RHEA:11844]
